# Bacterial secretion system - Pseudomonas hormoni
KEGG pathway phom03070
Organism: Pseudomonas hormoni (Prokaryotes > Bacteria > other Gammaproteobacteria > Pseudomonas)
Projected from a reference pathway through KEGG orthologs, so not all of it need apply to this organism.
Only part of this genome's gene assignments is listed here.
Class: Environmental Information Processing > Membrane transport

Genes
  KJF94_28625: hypothetical protein [K02452]
  KJF94_07650: secretin and TonB N-terminal domain-containing protein [K02453]
  gspD (KJF94_28630): type II secretion system secretin GspD [K02453]
  KJF94_07625: GspE\/PulE family protein [K02454; EC 7.4.2.8]
  tadA (KJF94_25225): Flp pilus assembly complex ATPase component TadA [K02454; EC 7.4.2.8]
  gspE (KJF94_28635): type II secretion system ATPase GspE [K02454; EC 7.4.2.8]
  KJF94_07575: type II secretion system F family protein [K02455]
  gspF (KJF94_28640): type II secretion system inner membrane protein GspF [K02455]
  gspG (KJF94_07580): type II secretion system major pseudopilin GspG [K02456]
  KJF94_07655: type II secretion system GspH family protein [K02456]
  KJF94_07660: type II secretion system GspH family protein [K02456]
  gspG (KJF94_28645): type II secretion system major pseudopilin GspG [K02456]
  gspH (KJF94_28650): type II secretion system minor pseudopilin GspH [K02457]
  gspI (KJF94_28655): type II secretion system minor pseudopilin GspI [K02458]
  KJF94_28660: prepilin-type N-terminal cleavage\/methylation domain-containing protein [K02459]
  KJF94_28665: general secretion pathway protein GspK [K02460]
  KJF94_28670: type II secretory protein pull [K02461]
  KJF94_28675: type II secretion system protein M [K02462]
  secA (KJF94_20340): preprotein translocase subunit SecA [K03070; EC 7.4.2.8]
  secB (KJF94_28225): protein-export chaperone SecB [K03071]
  secD (KJF94_01880): protein translocase subunit SecD [K03072]
  secE (KJF94_23620): preprotein translocase subunit SecE [K03073]
  secF (KJF94_01885): protein translocase subunit SecF [K03074]
  secG (KJF94_00430): preprotein translocase subunit SecG [K03075]
  secY (KJF94_23455): preprotein translocase subunit SecY [K03076]
  ffh (KJF94_02170): signal recognition particle protein [K03106; EC 3.6.5.4]
  ftsY (KJF94_24805): signal recognition particle-docking protein FtsY [K03110]
  KJF94_28445: twin-arginine translocase TatA\/TatE family subunit [K03116]
  tatB (KJF94_28440): Sec-independent protein translocase protein TatB [K03117]
  tatC (KJF94_28435): twin-arginine translocase subunit TatC [K03118]
  yajC (KJF94_01875): preprotein translocase subunit YajC [K03210]
  yidC (KJF94_26550): membrane protein insertase YidC [K03217]
  sctF (KJF94_05935): type III secretion system needle filament subunit SctF [K03221]
  KJF94_05860: FliM\/FliN family flagellar motor switch protein [K03225]
  KJF94_05835: EscV\/YscV\/HrcV family type III secretion system export apparatus protein [K03230]
  tssM (KJF94_25930): type VI secretion system membrane subunit TssM [K11891]
  icmH (KJF94_25935): type IVB secretion system protein IcmH\/DotU [K11892]
  KJF94_07820: Hcp family type VI secretion system effector [K11903]
  KJF94_26590: Hcp family type VI secretion system effector [K11903]
  KJF94_29780: Hcp family type VI secretion system effector [K11903]
  KJF94_07390: type VI secretion system tip protein VgrG [K11904]
  KJF94_07815: type VI secretion system tip protein VgrG [K11904]
  KJF94_10695: type VI secretion system tip protein VgrG [K11904]
  KJF94_16440: type VI secretion system tip protein VgrG [K11904]
  KJF94_25915: type VI secretion system tip protein VgrG [K11904]
  KJF94_26030: type VI secretion system tip protein VgrG [K11904]
  KJF94_28870: type VI secretion system tip protein VgrG [K11904]
  KJF94_29810: type VI secretion protein [K11904]
  tssJ (KJF94_25945): type VI secretion system lipoprotein TssJ [K11906]
  tssH (KJF94_25965): type VI secretion system ATPase TssH [K11907]
  KJF94_25925: serine\/threonine-protein phosphatase [K11915; EC 3.1.3.16]
  KJF94_29090: TolC family outer membrane protein [K12340]
